S-adenosyl-L-methionine biosynthesis in Fusarium mangiferae

Class: Amino-acid biosynthesis. Proteins placed by automatic annotation (unreviewed entries).

Sub-pathway: S-adenosyl-L-methionine from L-methionine
Step 1 of 1: methionine adenosyltransferase (EC 2.5.1.6). Genes: FMAN_01157 (A0A1L7SJC8)
  L-methionine + ATP + H2O = S-adenosyl-L-methionine + phosphate + diphosphate [RHEA:21080]

Not placed at a step:
Other members. Genes: FMAN_04640 (A0A1L7T0X7)
